Pathway: Amino sugar and nucleotide sugar metabolism - Anatilimnocola aggregata
KEGG pathway aagg00520
Organism: Anatilimnocola aggregata (Prokaryotes > Bacteria > Planctomycetota > Anatilimnocola)
Projected from a reference pathway through KEGG orthologs, so not all of it need apply to this organism.
Class: Metabolism > Carbohydrate metabolism

GDP-Man biosynthesis, Fru-6P => GDP-Man (module M01000, complete in this genome)
1) D-Fructose 6-phosphate <=> D-Mannose 6-phosphate. D-Mannose 6-phosphate <=> D-Fructose 6-phosphate (R00772, EC 5.3.1.8). Catalysed by mannose-6-phosphate isomerase: yvyI (ETAA8_28130).
2) D-Mannose 6-phosphate <=> D-Mannose 1-phosphate (R01818, EC 5.4.2.8). Catalysed by phosphomannomutase: glmM (ETAA8_11380).
3) D-Mannose 1-phosphate <=> GDP-mannose. GTP + D-Mannose 1-phosphate <=> Diphosphate + GDP-mannose (R00885, EC 2.7.7.13). Catalysed by mannose-1-phosphate guanylyltransferase: manC (ETAA8_69830).

UDP-GlcA/GalA biosynthesis, UDP-Glc => UDP-GlcA => UDP-GalA (module M00999, complete in this genome)
1) UDP-glucose => UDP-glucuronate. UDP-glucose + H2O + 2 NAD+ <=> UDP-glucuronate + 2 NADH + 2 H+ (R00286, EC 1.1.1.22). Catalysed by UDPglucose 6-dehydrogenase: tuaD (ETAA8_28170).
2) UDP-glucuronate <=> UDP-D-galacturonate (R01385, EC 5.1.3.6). Catalysed by UDP-glucuronate 4-epimerase: strE_1 (ETAA8_02380).

UDP-MurNAc biosynthesis, Fru-6P => UDP-MurNAc (module M00995, partly present)
1) D-Fructose 6-phosphate => D-Glucosamine 6-phosphate. L-Glutamine + D-Fructose 6-phosphate <=> L-Glutamate + D-Glucosamine 6-phosphate (R00768, EC 2.6.1.16). Catalysed by glutamine---fructose-6-phosphate transaminase (isomerizing): glmS (ETAA8_18830).
2) D-Glucosamine 6-phosphate <=> alpha-D-Glucosamine 1-phosphate. Reaction R02060. No gene is listed for this step.
3) alpha-D-Glucosamine 1-phosphate => N-Acetyl-alpha-D-glucosamine 1-phosphate. Acetyl-CoA + alpha-D-Glucosamine 1-phosphate <=> CoA + N-Acetyl-alpha-D-glucosamine 1-phosphate (R05332, EC 2.3.1.157). Catalysed by bifunctional UDP-N-acetylglucosamine pyrophosphorylase / glucosamine-1-phosphate N-acetyltransferase: glmU (ETAA8_14600).
4) N-Acetyl-alpha-D-glucosamine 1-phosphate => UDP-N-acetyl-alpha-D-glucosamine. UTP + N-Acetyl-alpha-D-glucosamine 1-phosphate <=> Diphosphate + UDP-N-acetyl-alpha-D-glucosamine (R00416, EC 2.7.7.23). Catalysed by UDP-N-acetylglucosamine/UDP-N-acetylgalactosamine diphosphorylase: ETAA8_69820; bifunctional UDP-N-acetylglucosamine pyrophosphorylase / glucosamine-1-phosphate N-acetyltransferase: glmU.
5) UDP-N-acetyl-alpha-D-glucosamine => UDP-N-acetyl-3-(1-carboxyvinyl)-D-glucosamine. Reaction R00660. No gene is listed for this step.
6) UDP-N-acetyl-3-(1-carboxyvinyl)-D-glucosamine => UDP-N-acetylmuramate. UDP-N-acetylmuramate + NAD+ <=> UDP-N-acetyl-3-(1-carboxyvinyl)-D-glucosamine + NADH + H+ (R03191, EC 1.3.1.98). Catalysed by UDP-N-acetylmuramate dehydrogenase: murB (ETAA8_62770). Alternatively: UDP-N-acetylmuramate + NADP+ <=> UDP-N-acetyl-3-(1-carboxyvinyl)-D-glucosamine + NADPH + H+ (R03192, EC 1.3.1.98). Catalysed by UDP-N-acetylmuramate dehydrogenase: murB.

UDP-Glc biosynthesis, Glc => UDP-Glc (module M00549, partly present)
1) alpha-D-Glucose => alpha-D-Glucose 6-phosphate. ATP + alpha-D-Glucose <=> ADP + alpha-D-Glucose 6-phosphate (R01786, EC 2.7.1.2). Catalysed by glucokinase: glcK_1 (ETAA8_38370), glcK_2 (ETAA8_44420), gmuE (ETAA8_59170). Alternatively: Polyphosphate + alpha-D-Glucose <=> Polyphosphate + alpha-D-Glucose 6-phosphate (R02189, EC 2.7.1.63). Catalysed by polyphosphate glucokinase: ppgK (ETAA8_05070).
2) alpha-D-Glucose 6-phosphate <=> D-Glucose 1-phosphate. D-Glucose 1-phosphate <=> alpha-D-Glucose 6-phosphate (R00959, EC 5.4.2.2). Catalysed by phosphoglucomutase: pgcA (ETAA8_43180).
3) D-Glucose 1-phosphate <=> UDP-glucose. Reaction R00289. No gene is listed for this step.

Further reactions
* N-Acetyl-alpha-D-galactosamine 1-phosphate <=> UDP-N-acetyl-D-galactosamine. UTP + N-Acetyl-alpha-D-galactosamine 1-phosphate <=> Diphosphate + UDP-N-acetyl-D-galactosamine (R10183, EC 2.7.7.83). Catalysed by UDP-N-acetylglucosamine/UDP-N-acetylgalactosamine diphosphorylase: ETAA8_69820.
* UDP-glucuronate => UDP-D-xylose. UDP-glucuronate <=> UDP-D-xylose + CO2 (R01384, EC 4.1.1.35). Catalysed by UDP-glucuronate decarboxylase: ETAA8_47910.
* alpha-D-Galactose 1-phosphate <=> UDP-alpha-D-galactose. UDP-glucose + alpha-D-Galactose 1-phosphate <=> D-Glucose 1-phosphate + UDP-alpha-D-galactose (R00955, EC 2.7.7.12). Catalysed by UDPglucose--hexose-1-phosphate uridylyltransferase: galT (ETAA8_20220).
* UDP-glucose <=> UDP-alpha-D-galactose (R00291, EC 5.1.3.2). Catalysed by UDP-glucose 4-epimerase: ETAA8_58570, galE (ETAA8_70940).
* D-Glucosamine 6-phosphate => D-Fructose 6-phosphate. D-Glucosamine 6-phosphate + H2O <=> D-Fructose 6-phosphate + Ammonia (R00765, EC 3.5.99.6). Catalysed by glucosamine-6-phosphate deaminase: nagB_1 (ETAA8_01450), nagB_2 (ETAA8_31910), nagB_3 (ETAA8_47860).
* UDP-N-acetyl-alpha-D-glucosamine <=> UDP-N-acetyl-D-galactosamine (R00418, EC 5.1.3.7). Catalysed by UDP-N-acetylglucosamine/UDP-N-acetyl-alpha-D-glucosaminouronate 4-epimerase: ETAA8_58570.
* Chitin => N-Acetyl-D-glucosamine. Chitin + H2O <=> N-Acetyl-D-glucosamine + Chitin (R01206, EC 3.2.1.14). Catalysed by chitinase: chiA1 (ETAA8_15700).
* N-Acetyl-D-glucosamine 6-phosphate => D-Glucosamine 6-phosphate. N-Acetyl-D-glucosamine 6-phosphate + H2O <=> D-Glucosamine 6-phosphate + Acetate (R02059, EC 3.5.1.25). Catalysed by N-acetylglucosamine-6-phosphate deacetylase: nagA_1 (ETAA8_10880), nagA_4 (ETAA8_51750).
* Chitin => Chitobiose. Chitin + H2O <=> Chitobiose + Chitin (R02334, EC 3.2.1.14). Catalysed by chitinase: chiA1.
* alpha-D-Glucose 6-phosphate <=> beta-D-Fructose 6-phosphate (R02740, EC 5.3.1.9). Catalysed by glucose-6-phosphate isomerase: pgi (ETAA8_55530).
* alpha-D-Glucose 6-phosphate <=> D-Fructose 6-phosphate (R13199, EC 5.3.1.9). Catalysed by glucose-6-phosphate isomerase: pgi.
* D-Glucose 1-phosphate <=> ADP-glucose. ATP + D-Glucose 1-phosphate <=> Diphosphate + ADP-glucose (R00948, EC 2.7.7.27). Catalysed by glucose-1-phosphate adenylyltransferase: glgC_1 (ETAA8_06870), glgC_2 (ETAA8_20780).

Compounds on the reference map, across all species
UDP-glucose; D-Glucose; UDP-N-acetyl-alpha-D-glucosamine; UDP-alpha-D-galactose; D-Fructose 6-phosphate; D-Fructose; GDP-mannose; D-Glucose 1-phosphate; CMP-N-acetylneuraminate; N-Acetyl-D-glucosamine; D-Mannose; UDP-glucuronate; D-Xylose; UDP-D-xylose; D-Glucuronate; UDP-N-acetyl-D-galactosamine; D-Arabinose; L-Arabinose; alpha-D-Glucose; N-Acetylneuraminate; D-Mannose 6-phosphate; GDP-L-fucose; D-Glucosamine; D-Galacturonate; D-Glucosamine 6-phosphate; N-Acetyl-D-glucosamine 6-phosphate; GDP-glucose; alpha-D-Galactose 1-phosphate; Chitin; ADP-glucose; CDP-glucose; UDP-D-galacturonate; D-Mannose 1-phosphate; N-Acetyl-D-mannosamine; alpha-D-Glucose 6-phosphate; Pectin; Chitosan; UDP-L-arabinose; GDP-D-mannuronate; alpha-D-Galactose; Ferricytochrome b5; Ferrocytochrome b5; L-Fucose; UDP-N-acetylmuramate; N-Acetyl-D-galactosamine; UDP-N-acetyl-D-mannosamine; CDP-4-dehydro-6-deoxy-D-glucose; GDP-4-dehydro-6-deoxy-D-mannose; UDP-apiose; Chitobiose; CDP-abequose; UDP-L-rhamnose; GDP-L-galactose; 1,4-beta-D-Xylan; Arabinan; N-Acetylmuramate; GDP-6-deoxy-D-talose; L-Fucose 1-phosphate; GDP-6-deoxy-D-mannose; N-Glycoloyl-neuraminate; CDP-3,6-dideoxy-D-glucose; CDP-3,6-dideoxy-D-mannose; CMP-N-glycoloylneuraminate; UDP-alpha-D-galactofuranose; beta-L-Arabinose 1-phosphate; 1-Phospho-alpha-D-galacturonate; UDP-4-dehydro-6-deoxy-D-glucose; N-Acetyl-D-mannosamine 6-phosphate; CDP-4-dehydro-3,6-dideoxy-D-glucose; N-Acetyl-alpha-D-glucosamine 1-phosphate; UDP-N-acetyl-2-amino-2-deoxy-D-glucuronate; UDP-2-acetamido-4-dehydro-2,6-dideoxyglucose; UDP-2-acetamido-4-amino-2,4,6-trideoxy-alpha-D-glucose; UDP-N-acetyl-3-(1-carboxyvinyl)-D-glucosamine; D-Glucuronate 1-phosphate; D-Glucosaminide; alpha-D-Glucosamine 1-phosphate; UDP-N-acetyl-D-mannosaminouronate; N-Acetylneuraminate 9-phosphate; D-Galactosamine 6-phosphate; UDP-6-sulfoquinovose; UDP-N-acetyl-D-galactosaminuronic acid; GDP-L-gulose; UDP-L-Ara4N; UDP-L-Ara4FN; UDP-L-Ara4O; Undecaprenyl phosphate alpha-L-Ara4FN; Undecaprenyl phosphate alpha-L-Ara4N; alpha-D-Arabinopyranose 1-phosphate; N-Acetylmuramic acid 6-phosphate; GDP-D-arabinopyranose; CDP-4-dehydro-3,6-dideoxy-D-glucose epimer; CDP-ascarylose; UDP-4-keto-rhamnose; N-Acetyl-alpha-D-galactosamine 1-phosphate; UDP-L-arabinofuranose; UDP-2,3-diacetamido-2,3-dideoxy-alpha-D-glucuronate; UDP-2,3-diacetamido-2,3-dideoxy-alpha-D-mannuronate; 1,6-Anhydro-N-acetyl-beta-muramate; UDP-2-acetamido-2,6-dideoxy-beta-L-arabino-hexos-4-ulose; UDP-4-amino-4,6-dideoxy-N-acetyl-beta-L-altrosamine; UDP-2,4-bis(acetamido)-2,4,6-trideoxy-beta-L-altropyranose; 2,4-Bis(acetamido)-2,4,6-trideoxy-beta-L-altropyranose; Pseudaminic acid; CMP-pseudaminic acid; UDP-N,N'-diacetylbacillosamine; UDP-2-acetamido-3-amino-2,3-dideoxy-alpha-D-glucuronate; UDP-2-acetamido-2-deoxy-alpha-D-ribo-hex-3-uluronate; N,N'-Diacetyllegionaminate; CMP-N,N'-diacetyllegionaminate; 2,4-Diacetamido-2,4,6-trideoxy-D-mannopyranose; GDP-4-amino-4,6-dideoxy-alpha-D-mannose; GDP-4-acetamido-4,6-dideoxy-alpha-D-mannose; 3-Deoxy-D-glycero-D-galacto-non-2-ulopyranosonate; N-Acetylmuramic acid alpha-1-phosphate; 3-Deoxy-D-glycero-D-galacto-non-2-ulopyranosonate 9-phosphate; CMP-3-deoxy-D-glycero-D-galacto-non-2-ulopyranosonate; alpha-D-Galactosamine 1-phosphate

Modules complete in this genome
* UDP-GlcA/GalA biosynthesis, UDP-Glc => UDP-GlcA => UDP-GalA (M00999)
* GDP-Man biosynthesis, Fru-6P => GDP-Man (M01000)

Related pathways
* Glycolysis / Gluconeogenesis; Pentose and glucuronate interconversions; Fructose and mannose metabolism; Galactose metabolism; Ascorbate and aldarate metabolism; Starch and sucrose metabolism; Lipopolysaccharide biosynthesis; Peptidoglycan biosynthesis
